GMP biosynthesis in Tepidiforma thermophila

Class: Purine metabolism. Proteins placed by automatic annotation (unreviewed entries).

Sub-pathway: GMP from XMP (L-Gln route)
Step 1 of 1: GMP synthase (glutamine-hydrolyzing) (EC 6.3.5.2). Genes: guaA (A9A59_2207, A0A2A9HG03)
  XMP + L-glutamine + ATP + H2O = GMP + L-glutamate + AMP + diphosphate + 2 H(+) [RHEA:11680]
